Organism: Cajanus cajan

Inferred computationally, by protein orthology, from the curated rice pathway; names of forms and residue numbers follow that pathway's proteins.

Steps, following the curated links (steps without a link are placed after those that make their inputs):

Reaction 1: mannosyl-(N-acetylglucosaminyl)2-diphosphodolichol+GDP-D-mannose->(mannosyl)2-(N-acetylglucosaminyl)2-diphosphodolichol+GDP
Equation: mannosyl-(N-acetylglucosaminyl)2-diphosphodolichol + GDP-Man => (mannosyl)2-(N-acetylglucosaminyl)2-diphosphodolichol + GDP
Compartment: cytosol
Enzyme or catalyst: C.cajan_25978, GDP-Man:Man(1)GlcNAc(2)-PP-Dol alpha-1,3-mannosyltransferase activity (EC 2.4.1.132)
Where:
  GDP-Man = GDP-alpha-D-mannose(2-)
Followed by: step 2

Reaction 2: (mannosyl)2-(N-acetylglucosaminyl)2-diphosphodolichol+GDP-D-mannose->(mannosyl)3-(N-acetylglucosaminyl)2-diphosphodolichol+GDP
Equation: (mannosyl)2-(N-acetylglucosaminyl)2-diphosphodolichol + GDP-Man => (mannosyl)3-(N-acetylglucosaminyl)2-diphosphodolichol + GDP
Compartment: cytosol
Enzyme or catalyst: C.cajan_25978

Reaction 3: (mannosyl)6-(N-acetylglucosaminyl)2-diphosphodolichol+dolichyl beta-D-mannosyl phosphate->(mannosyl)7-(N-acetylglucosaminyl)2-diphosphodolichol+dolichyl-phosphate
Equation: (mannosyl)6-(N-acetylglucosaminyl)2-diphosphodolichol + dolichyl beta-D-mannosyl phosphate => (mannosyl)7-(N-acetylglucosaminyl)2-diphosphodolichol + dolichyl-phosphate
Compartment: cytosol
Enzyme or catalyst: C.cajan_25978

Reaction 4: (mannosyl)8-(N-acetylglucosaminyl)2-diphosphodolichol+dolichyl beta-D-mannosyl phosphate->(mannosyl)9-(N-acetylglucosaminyl)2-diphosphodolichol+dolichyl-phosphate
Equation: (mannosyl)8-(N-acetylglucosaminyl)2-diphosphodolichol + dolichyl beta-D-mannosyl phosphate => (mannosyl)9-(N-acetylglucosaminyl)2-diphosphodolichol + dolichyl-phosphate
Compartment: cytosol
Enzyme or catalyst: C.cajan_25978

Reaction 5: UDP-N-acetylglucosamine--dolichyl-phosphate N-acetylglucosaminephosphotransferase
Equation: dolichyl-phosphate + UDP-GlcNAc => N-acetylglucosaminyl-diphosphodolichol + UMP
Compartment: cytosol
Enzyme or catalyst: C.cajan_06161, UDP-N-acetylglucosamine-dolichyl-phosphate N-acetylglucosaminephosphotransferase activity (EC 2.7.8.15)
Where:
  UDP-GlcNAc = UDP-N-acetyl-alpha-D-glucosamine(2-)
  UMP = uridine 5'-monophosphate(2-)

Participating genes (2): C.cajan_06161, C.cajan_25978

Pathway: Dolichyl-diphosphooligosaccharide biosynthesis
Plant Reactome R-CCA-1119573; GO: oligosaccharide biosynthetic process (GO:0009312)

Parent pathway: Carbohydrate metabolism